Vesicle trafficking > post-Golgi trafficking > target membrane fusion > regulation > tethering factor (TNO1)
Citrus clementina, MapMan bin assignment (PLAZA 5.0)

Identifier: 22.3.5.2.2
Parent bin: Vesicle trafficking > post-Golgi trafficking > target membrane fusion > regulation

Genes assigned to this bin (1):
- LOC18044536 (coiled-coil domain-containing protein 18)
